# Protein modification > phosphorylation > protein serine/threonine phosphatase superfamily > PPP Fe-Zn-dependent phosphatase families > PP2A-class  phosphatase complexes > regulatory component B1

Organism: Ananas comosus
Source: MapMan bin assignment (PLAZA 5.0)

Genes assigned to this bin (6):
- LOC109706552 (serine/threonine protein phosphatase 2A 57 kDa regulatory subunit B')
- LOC109716335 (serine/threonine protein phosphatase 2A 57 kDa regulatory subunit B')
- LOC109726423 (serine/threonine protein phosphatase 2A 57 kDa regulatory subunit B')
- LOC109717688 (serine/threonine protein phosphatase 2A 57 kDa regulatory subunit B')
- LOC109726624 (serine/threonine protein phosphatase 2A 57 kDa regulatory subunit B')
- LOC109717904 (serine/threonine protein phosphatase 2A 59 kDa regulatory subunit B')

Identifier: 18.4.25.1.2.3
Parent bin: Protein modification > phosphorylation > protein serine/threonine phosphatase superfamily > PPP Fe-Zn-dependent phosphatase families > PP2A-class  phosphatase complexes
